A KEGG organism pathway
Organism: Calonectris borealis (Cory's shearwater) (Eukaryotes > Animals > Birds > other Neoaves)
The steps and any description are KEGG's general ones. This genome's genes are matched to them by orthology.
Only part of this genome's gene assignments is listed here.

Reaction sequence 1
Step 1: Pyruvate + Thiamin diphosphate => 2-(alpha-Hydroxyethyl)thiamine diphosphate. Pyruvate + Thiamin diphosphate <=> 2-(alpha-Hydroxyethyl)thiamine diphosphate + CO2 (R00014, EC 1.2.4.1). Catalysed by pyruvate dehydrogenase E1 component subunit alpha: PDHA1 (142093789); pyruvate dehydrogenase E1 component subunit beta: PDHB (142086132).
Step 2: 2-(alpha-Hydroxyethyl)thiamine diphosphate + Enzyme N6-(lipoyl)lysine <=> [Dihydrolipoyllysine-residue acetyltransferase] S-acetyldihydrolipoyllysine + Thiamin diphosphate (R03270, EC 1.2.4.1). Catalysed by pyruvate dehydrogenase E1 component subunit alpha: PDHA1; pyruvate dehydrogenase E1 component subunit beta: PDHB.
Step 3: [Dihydrolipoyllysine-residue acetyltransferase] S-acetyldihydrolipoyllysine <=> Acetyl-CoA + Enzyme N6-(dihydrolipoyl)lysine. Acetyl-CoA + Enzyme N6-(dihydrolipoyl)lysine <=> CoA + [Dihydrolipoyllysine-residue acetyltransferase] S-acetyldihydrolipoyllysine (R02569, EC 2.3.1.12). Catalysed by pyruvate dehydrogenase E2 component (dihydrolipoyllysine-residue acetyltransferase): DLAT (142092641).
- Alternative to steps 1-3: Pyruvate => Acetyl-CoA. Pyruvate + CoA + NAD+ <=> Acetyl-CoA + CO2 + NADH + H+ (R00209, EC 1.2.1.104). Catalysed by pyruvate dehydrogenase E1 component subunit alpha: PDHA1; pyruvate dehydrogenase E1 component subunit beta: PDHB; dihydrolipoyl dehydrogenase: DLD (142080405); pyruvate dehydrogenase E2 component (dihydrolipoyllysine-residue acetyltransferase): DLAT.
Step 4: Enzyme N6-(dihydrolipoyl)lysine <=> Enzyme N6-(lipoyl)lysine. Enzyme N6-(dihydrolipoyl)lysine + NAD+ <=> Enzyme N6-(lipoyl)lysine + NADH + H+ (R07618, EC 1.8.1.4). Catalysed by dihydrolipoyl dehydrogenase: DLD.

Further reactions
- (S)-Malate <=> Pyruvate + CO2. (S)-Malate + NADP+ <=> Pyruvate + CO2 + NADPH + H+ (R00216, EC 1.1.1.40). Catalysed by malate dehydrogenase (oxaloacetate-decarboxylating)(NADP+): 142077893, ME1 (142080271).
- Oxaloacetate <=> (S)-Malate. (S)-Malate + NAD+ <=> Oxaloacetate + NADH + H+ (R00342, EC 1.1.1.37). Catalysed by malate dehydrogenase: MDH1 (142081069); malate dehydrogenase: MDH2 (142090654).
- Phosphoenolpyruvate => Pyruvate. ATP + Pyruvate <=> ADP + Phosphoenolpyruvate (R00200, EC 2.7.1.40). Catalysed by pyruvate kinase: PKM (142086894).
- Acetyl phosphate => Acetate. Acetyl phosphate + H2O <=> Acetate + Orthophosphate (R00317, EC 3.6.1.7). Catalysed by acylphosphatase: ACYP2 (142081178), ACYP1 (142082865).
- Acetyl-CoA => Acetate. Acetyl-CoA + H2O <=> CoA + Acetate (R00227, EC 3.1.2.1). Catalysed by acetyl-CoA hydrolase: ACOT12 (142075547).
- Acetate <=> Acetyl adenylate. ATP + Acetate <=> Diphosphate + Acetyl adenylate (R00316, EC 6.2.1.1). Catalysed by acetyl-CoA synthetase: ACSS1 (142081005), 142082880, ACSS2 (142089625).
- Acetyl adenylate <=> Acetyl-CoA. Acetyl adenylate + CoA <=> AMP + Acetyl-CoA (R00236, EC 6.2.1.1). Catalysed by acetyl-CoA synthetase: ACSS1, 142082880, ACSS2.
- Acetyl-CoA => Acetoacetyl-CoA. 2 Acetyl-CoA <=> CoA + Acetoacetyl-CoA (R00238, EC 2.3.1.9). Catalysed by acetyl-CoA C-acetyltransferase: ACAT1 (142077829), ACAT2 (142080580).
- (S)-Malate <=> Pyruvate. (S)-Malate + NAD+ <=> Pyruvate + CO2 + NADH + H+ (R00214, EC 1.1.1.38). Catalysed by malate dehydrogenase (oxaloacetate-decarboxylating): 142074897, 142075873.
- Acetyl-CoA => Malonyl-CoA. ATP + Acetyl-CoA + HCO3- <=> ADP + Orthophosphate + Malonyl-CoA (R00742, EC 6.4.1.2). Catalysed by acetyl-CoA carboxylase / biotin carboxylase 2: ACACB (142090134); acetyl-CoA carboxylase / biotin carboxylase 1: ACACA (142090455).
- (R)-Lactate => Pyruvate. (R)-Lactate + 2 Ferricytochrome c <=> Pyruvate + 2 Ferrocytochrome c + 2 H+ (R00197, EC 1.1.2.4). Catalysed by D-lactate dehydrogenase (cytochrome): LDHD (142087141), 142087224.
- Phosphoenolpyruvate => Pyruvate. Nucleoside triphosphate + Pyruvate <=> NDP + Phosphoenolpyruvate (R02320, EC 2.7.1.40). Catalysed by pyruvate kinase: PKM.
- Oxaloacetate <=> Phosphoenolpyruvate. GTP + Oxaloacetate <=> GDP + Phosphoenolpyruvate + CO2 (R00431, EC 4.1.1.32). Catalysed by phosphoenolpyruvate carboxykinase (GTP): 142074594, PCK1 (142089747).
- Oxaloacetate <=> Phosphoenolpyruvate. ITP + Oxaloacetate <=> IDP + Phosphoenolpyruvate + CO2 (R00726, EC 4.1.1.32). Catalysed by phosphoenolpyruvate carboxykinase (GTP): 142074594, PCK1.
- (S)-Malate <=> Fumarate. (S)-Malate <=> Fumarate + H2O (R01082, EC 4.2.1.2). Catalysed by fumarate hydratase, class II: FH (142078965).
- (S)-Lactate <=> Pyruvate. (S)-Lactate + NAD+ <=> Pyruvate + NADH + H+ (R00703, EC 1.1.1.27). Catalysed by L-lactate dehydrogenase: 142087071, LDHB (142087081), 142088105.
- Ethanol <=> Acetaldehyde. Ethanol + NADP+ <=> Acetaldehyde + NADPH + H+ (R00746, EC 1.1.1.2). Catalysed by alcohol dehydrogenase (NADP+): AKR1A1 (142084831).
- Acetaldehyde <=> Acetate. Acetaldehyde + NAD+ + H2O <=> Acetate + NADH + H+ (R00710, EC 1.2.1.3). Catalysed by aldehyde dehydrogenase (NAD+): 142074302, 142076685, ALDH2 (142090160), ALDH3A2 (142090513); aldehyde dehydrogenase family 9 member A1: ALDH9A1 (142085125); aldehyde dehydrogenase family 7 member A1: ALDH7A1 (142075890).
- Ethanol <=> Acetaldehyde. Ethanol + NAD+ <=> Acetaldehyde + NADH + H+ (R00754, EC 1.1.1.1). Catalysed by S-(hydroxymethyl)glutathione dehydrogenase / alcohol dehydrogenase: 142082042; alcohol dehydrogenase 1/7: 142082037, 142082039.
- (R)-S-Lactoylglutathione => (R)-Lactate. (R)-S-Lactoylglutathione + H2O <=> Glutathione + (R)-Lactate (R01736, EC 3.1.2.6). Catalysed by hydroxyacylglutathione hydrolase: 142089264.
- (R)-Lactaldehyde <=> Methylglyoxal. (R)-Lactaldehyde + NAD+ <=> Methylglyoxal + NADH + H+ (R02527, EC 1.1.1.79). Catalysed by glyoxylate/hydroxypyruvate reductase: GRHPR (142075573).
- (R)-S-Lactoylglutathione <=> Methylglyoxal. (R)-S-Lactoylglutathione <=> Glutathione + Methylglyoxal (R02530, EC 4.4.1.5). Catalysed by lactoylglutathione lyase: GLO1 (142080789).

The pathway described above: Pyruvate metabolism - Calonectris borealis (Cory's shearwater)
KEGG pathway cbor00620
Class: Metabolism > Carbohydrate metabolism

Modules complete in this genome
- Pyruvate oxidation, pyruvate => acetyl-CoA (M00307)
